Pathway: Quorum sensing - Microbulbifer spongiae
KEGG pathway mspn02024
Organism: Microbulbifer spongiae (Prokaryotes > Bacteria > other Gammaproteobacteria > Microbulbifer)
The steps and any description are KEGG's general ones. This genome's genes are matched to them by orthology.
Only part of this genome's gene assignments is listed here.
Class: Cellular Processes > Cellular community - prokaryotes

Quorum sensing (QS) is a regulatory system that allows bacteria to share information about cell density and adjust gene expression accordingly. All QS bacteria produce and release chemical signal molecules called autoinducers (AIs) that increase in concentration as a function of cell density. The most commonly studied AIs belong to one of the following three categories: acylated homoserine lactones, also referred to as AI-1, used by Gram-negative bacteria; peptide signals, used by Gram-positive bacteria; and AI-2, used by both Gram-negative and Gram-positive bacteria. QS can be divided into at least 4 steps: production of AIs by the bacterial cell; release of AIs, either actively or passively, into the surrounding environment; recognition of AIs by specific receptors; and leading to changes in gene regulation once they exceed a threshold concentration. The processes controlled by QS include virulence, competence, conjugation, antibiotic production, motility, sporulation, and biofilm formation.

[Genes]
ribA (M8T91_02880): GTP cyclohydrolase II [K01497; EC 3.5.4.25]
M8T91_15345: glutamate decarboxylase [K01580; EC 4.1.1.15]
trpE (M8T91_16330): anthranilate synthase component I [K01657; EC 4.1.3.27]
secA (M8T91_11915): preprotein translocase subunit SecA [K03070; EC 7.4.2.8]
secB (M8T91_00625): preprotein translocase subunit SecB [K03071]
secE (M8T91_16045): preprotein translocase subunit SecE [K03073]
secG (M8T91_03495): preprotein translocase subunit SecG [K03075]
secY (M8T91_15855): preprotein translocase subunit SecY [K03076]
ffh (M8T91_07375): signal recognition particle subunit SRP54 [K03106; EC 3.6.5.4]
ftsY (M8T91_18195): fused signal recognition particle receptor [K03110]
yajC (M8T91_11215): preprotein translocase subunit YajC [K03210]
yidC (M8T91_18455): YidC/Oxa1 family membrane protein insertase [K03217]
hfq (M8T91_00835): host factor-I protein [K03666]
crp (M8T91_16305): cAMP-activated global transcriptional regulator CRP [K10914]
ribD (M8T91_02840): diaminohydroxyphosphoribosylaminopyrimidine deaminase / 5-amino-6-(5-phosphoribosylamino)uracil reductase [K11752; EC 3.5.4.26, 1.1.1.193]
M8T91_15350: APC family permease [K20265]
